Vitamin B12 metabolism in Lactobacillus salivarius ERR2221215
Subsystem of AGORA2 Lactobacillus salivarius ERR2221215, a genome-scale metabolic model of Lactobacillus salivarius ERR2221215, version 2.01. It holds 10 reactions.
Reactions are grouped by the subsystem they have in other AGORA2 strains.

1. Cobinamide adenyltransferase (CBIAT), EC 2.5.1.17
   ATP + Cobinamide + H+ <=> Adenosyl cobinamide + triphosphate(5-)  (cytoplasm)
   MetaNetX MNXR81868

2. Adenosyl cobinamide kinase (ADOCBIK), EC 2.7.1.156
   Adenosyl cobinamide + ATP => Adenosyl cobinamide phosphate + ADP + H+  (cytoplasm)
   MetaNetX MNXR81559

3. Adenosyl cobinamide phosphate guanyltransferase (ACBIPGT), EC 2.7.1.156
   Adenosyl cobinamide phosphate + GTP + H+ => Adenosine-GDP-cobinamide + Diphosphate  (cytoplasm)
   MetaNetX MNXR356

4. Adenosylcobalamin 5-phosphate synthase (ADOCBLS), EC 3.1.3.73
   Adenosine-GDP-cobinamide + N1-(alpha-D-ribosyl)-5,6-dimethylbenzimidazole => Adenosylcobalamin + GMP + H+  (cytoplasm)
   MetaNetX MNXR81563

5. Oxygen Independent coproporphyrinogen-III oxidase (CPPPGO2), EC 1.3.99.22
   2 S-Adenosyl-L-methionine + Coproporphyrinogen III => 2 CO2 + 2 5-Deoxyadenosine + 2 L-methionine + Protoporphyrinogen IX  (cytoplasm)
   MetaNetX MNXR1273

6. protoporphyrinogen oxidase (anaerobic) (PPPGO3), EC 1.3.3.4
   3 Fumarate + Protoporphyrinogen IX => Protoporphyrin + 3 Succinate  (cytoplasm)
   MetaNetX MNXR69778

7. alpha-ribazole 5-phosphate phosphatase (RZ5PP), EC 3.1.3.-
   N1-(5-Phospho-alpha-D-ribosyl)-5,6-dimethylbenzimidazole + H2O => phosphate + N1-(alpha-D-ribosyl)-5,6-dimethylbenzimidazole  (cytoplasm)
   MetaNetX MNXR4671

8. uroporphyrinogen methyltransferase (UPP3MT), EC 2.1.1.107
   2 S-Adenosyl-L-methionine + Uroporphyrinogen III => 2 S-Adenosyl-L-homocysteine + dihydrosirohydrochlorin + H+  (cytoplasm)
   MetaNetX MNXR5286

9. sirohydrochlorin dehydrogenase (NAD) (SHCHD2), EC 1.3.1.76, 2.1.1.107
   dihydrosirohydrochlorin + NAD+ => H+ + NADH + sirohydrochlorin  (cytoplasm)
   MetaNetX MNXR69898

10. sirohydrochlorin ferrochelatase (SHCHF), EC 2.1.1.107, 1.3.1.76, 4.99.1.4
   Fe2+ + sirohydrochlorin => 3 H+ + Siroheme  (cytoplasm)
   MetaNetX MNXR69900